A KEGG organism pathway
Organism: Methylophaga thalassica (Prokaryotes > Bacteria > other Gammaproteobacteria > Methylophaga)
Projected from a reference pathway through KEGG orthologs, so not all of it need apply to this organism.

[Reactions]
- Geranylgeranyl diphosphate => Prephytoene diphosphate. 2 Geranylgeranyl diphosphate <=> Diphosphate + Prephytoene diphosphate (R02065, EC 2.5.1.32). Catalysed by 15-cis-phytoene synthase: hpnD (VSX76_03755).
- Prephytoene diphosphate => 15-cis-Phytoene. Prephytoene diphosphate <=> Diphosphate + 15-cis-Phytoene (R04218, EC 2.5.1.32). Catalysed by 15-cis-phytoene synthase: hpnD.
- Prephytoene diphosphate => 15-cis-Phytoene. Prephytoene diphosphate <=> all-trans-Phytoene + Diphosphate (R07270, EC 2.5.1.32). Catalysed by 15-cis-phytoene synthase: hpnD.

This pathway is Carotenoid biosynthesis - Methylophaga thalassica.
KEGG pathway mtha00906
Class: Metabolism > Metabolism of terpenoids and polyketides
